Cytosolic DNA-sensing pathway - Gavialis gangeticus (Gharial)
KEGG pathway ggn04623
Organism: Gavialis gangeticus (Gharial) (Eukaryotes > Animals > Reptiles > Crocodylia)
Projected from a reference pathway through KEGG orthologs, so not all of it need apply to this organism.
Class: Organismal Systems > Immune system

Specific families of pattern recognition receptors are responsible for detecting foreign DNA from invading microbes or host cells and generating innate immune responses. DAI is the first identified sensor of cytosolic DNA which activates the IRF and NF-{kappa}B transcription factors, leading to production of type I interferon and other cytokines. The second type of cytoplasmic DNA sensor is AIM2. Upon sensing DNA, AIM2 triggers the assembly of the inflammasome, culminating in interleukin maturation. In addition to these receptors, there is a mechanism to sense foreign DNA, with the host RNA polymerase III converting the DNA into RNA for recognition by the RNA sensor RIG-I. These pathways provide various means to alert the cell.

[Interactions and regulation (reference wiring, genes placed by orthology)]
DNASE2B indirectly inhibits DNA.
DNA activates CGAS/109298553 [CGAS], ZBP1 and DDX41.
DNA indirectly activates RIGI.
CGAS/109298553 [CGAS] induces expression of Cyclic GMP-AMP.
RIGI activates MAVS.
MAVS indirectly activates NFKB1.
NFKB1 induces expression of IL6.
ZBP1 activates TBK1 and IKBKE.
ZBP1 binds IRF7 and RIPK1.
IKBKE binds IRF7.
IRF7 induces expression of 109297976 [IFNA]/109301008 [IFNA].
TBK1 binds IRF7.
RIPK1 activates CHUK by phosphorylation.
CHUK phosphorylates NFKBIA.
NFKBIA dissociates from NFKB1.
NFKB1 induces expression of 109289266 [CCL4]/109291455 [CCL4]/109291556 [CCL4] and 109289186 [CCL5].
ZBP1 activates the complex of RIPK1 + FADD + 109301903 [CASP8].
SAMHD1 indirectly inhibits DNA.
ADAR indirectly inhibits DNA.
109291658 [ZDHHC1_11] activates TBK1 and IKBKE.
109301903 [CASP8] activates CASP3/CASP7/109286694 [CASP7].
CASP3/CASP7/109286694 [CASP7] activates GSDME.

[Genes]
POLR3A (109287359): DNA-directed RNA polymerase III subunit RPC1 [K03018; EC 2.7.7.6]
POLR3B (109296103): DNA-directed RNA polymerase III subunit RPC2 [K03021; EC 2.7.7.6]
POLR3E (109294471): DNA-directed RNA polymerase III subunit RPC5 [K14721]
109304793: DNA-directed RNA polymerases I and III subunit RPAC1 [K03027]
POLR1D (109300679): DNA-directed RNA polymerases I and III subunit RPAC2-like isoform X1 [K03020]
POLR3H (109295942): DNA-directed RNA polymerase III subunit RPC8 isoform X1 [K03022]
POLR3G (109297247): DNA-directed RNA polymerase III subunit RPC7 [K03024]
POLR3F (109296655): DNA-directed RNA polymerase III subunit RPC6 isoform X1 [K03025]
POLR2E (109294938): DNA-directed RNA polymerases I, II, and III subunit RPABC1 isoform X1 [K03013]
POLR2F (109296022): DNA-directed RNA polymerases I, II, and III subunit RPABC2 [K03014]
109288043: DNA-directed RNA polymerases I, II, and III subunit RPABC3 [K03016]
109288044: DNA-directed RNA polymerases I, II, and III subunit RPABC3-like [K03016]
POLR2K (109305093): DNA-directed RNA polymerases I, II, and III subunit RPABC4 [K03009]
POLR2L (109299199): DNA-directed RNA polymerases I, II, and III subunit RPABC5 [K03007]
RIGI (109297325): probable ATP-dependent RNA helicase DDX58 isoform X1 [K12646; EC 5.6.2.6]
MAVS (109304002): mitochondrial antiviral-signaling protein [K12648]
NFKB1 (109303876): nuclear factor NF-kappa-B p105 subunit isoform X1 [K02580]
IL6 (109291522): interleukin-6 [K05405]
G3BP1 (109289863): ras GTPase-activating protein-binding protein 1 [K17265; EC 5.6.2.5, 5.6.2.3]
109298553: cyclic GMP-AMP synthase-like [K17834; EC 2.7.7.86]
CGAS (109299820): cyclic GMP-AMP synthase [K17834; EC 2.7.7.86]
109291658: probable palmitoyltransferase ZDHHC11B [K20027; EC 2.3.1.225]
DDX41 (109289817): probable ATP-dependent RNA helicase DDX41 [K13116; EC 5.6.2.7]
TBK1 (109295691): serine/threonine-protein kinase TBK1 isoform X1 [K05410; EC 2.7.11.10]
IKBKE (109295258): inhibitor of nuclear factor kappa-B kinase subunit epsilon [K07211; EC 2.7.11.10]
IRF7 (109299222): interferon regulatory factor 7 [K09447]
109297976: interferon type B-like [K05414]
109301008: interferon epsilon-like [K05414]
ZBP1 (109292646): Z-DNA-binding protein 1 [K12965]
RIPK1 (109301070): receptor-interacting serine/threonine-protein kinase 1 isoform X1 [K02861; EC 2.7.11.1]
CHUK (109293915): inhibitor of nuclear factor kappa-B kinase subunit alpha [K04467; EC 2.7.11.10]
NFKBIA (109298664): NF-kappa-B inhibitor alpha [K04734]
109289266: C-C motif chemokine 4-like [K12964]
109291455: C-C motif chemokine 4-like [K12964]
109291556: C-C motif chemokine 4 homolog [K12964]
109289186: C-C motif chemokine 5-like [K12499]
FADD (109298988): FAS-associated death domain protein [K02373]
109301903: caspase-8-like isoform X1 [K04398; EC 3.4.22.61]
MLKL (109289663): mixed lineage kinase domain-like protein isoform X1 [K08849; EC 2.7.11.1]
CASP3 (109301036): caspase-3 [K02187; EC 3.4.22.56]
109286694: caspase-3-like [K04397; EC 3.4.22.60]
CASP7 (109287627): caspase-7 isoform X1 [K04397; EC 3.4.22.60]
GSDME (109291559): non-syndromic hearing impairment protein 5 isoform X1 [K22146]
IL18 (109292958): interleukin-18 [K05482]
ADAR (109303498): double-stranded RNA-specific adenosine deaminase isoform X1 [K12968; EC 3.5.4.37]
SAMHD1 (109294627): deoxynucleoside triphosphate triphosphohydrolase SAMHD1 isoform X1 [K22544; EC 3.1.5.-]
DNASE2B (109286785): deoxyribonuclease-2-beta [K01158; EC 3.1.22.1]
